# Riboflavin metabolism - Nonomuraea coxensis
KEGG pathway ncx00740
Organism: Nonomuraea coxensis (Prokaryotes > Bacteria > Actinomycetota > Nonomuraea)
Derived from the reference map by orthology, which does not show that the pathway is active here.
Class: Metabolism > Metabolism of cofactors and vitamins

Riboflavin biosynthesis, plants and bacteria, GTP => riboflavin/FMN/FAD (module M00125, partly present)
Step 1: GTP => 2,5-Diamino-6-(5-phospho-D-ribosylamino)pyrimidin-4(3H)-one. GTP + 4 H2O <=> Formate + 2,5-Diamino-6-(5-phospho-D-ribosylamino)pyrimidin-4(3H)-one + 2 Orthophosphate (R00425, EC 3.5.4.25). Catalysed by 3,4-dihydroxy 2-butanone 4-phosphate synthase / GTP cyclohydrolase II: ribBA (Nocox_15200).
Step 2: 2,5-Diamino-6-(5-phospho-D-ribosylamino)pyrimidin-4(3H)-one => 5-Amino-6-(5'-phosphoribosylamino)uracil. 2,5-Diamino-6-(5-phospho-D-ribosylamino)pyrimidin-4(3H)-one + H2O <=> 5-Amino-6-(5'-phosphoribosylamino)uracil + Ammonia (R03459, EC 3.5.4.26). Catalysed by diaminohydroxyphosphoribosylaminopyrimidine deaminase / 5-amino-6-(5-phosphoribosylamino)uracil reductase: ribD1 (Nocox_15185).
Step 3: 5-Amino-6-(5'-phosphoribosylamino)uracil => 5-Amino-6-(5'-phospho-D-ribitylamino)uracil. 5-Amino-6-(5'-phospho-D-ribitylamino)uracil + NADP+ <=> 5-Amino-6-(5'-phosphoribosylamino)uracil + NADPH + H+ (R03458, EC 1.1.1.193). Catalysed by diaminohydroxyphosphoribosylaminopyrimidine deaminase / 5-amino-6-(5-phosphoribosylamino)uracil reductase: ribD1.
Step 4: 5-Amino-6-(5'-phospho-D-ribitylamino)uracil => 5-Amino-6-(1-D-ribitylamino)uracil. Reaction R07280. No gene is listed for this step.
Step 5: New starting compound: D-Ribulose 5-phosphate => L-3,4-Dihydroxybutan-2-one 4-phosphate. D-Ribulose 5-phosphate <=> L-3,4-Dihydroxybutan-2-one 4-phosphate + Formate (R07281, EC 4.1.99.12). Catalysed by 3,4-dihydroxy 2-butanone 4-phosphate synthase / GTP cyclohydrolase II: ribBA.
Step 6: 5-Amino-6-(1-D-ribitylamino)uracil + L-3,4-Dihydroxybutan-2-one 4-phosphate => 6,7-Dimethyl-8-(D-ribityl)lumazine. 5-Amino-6-(1-D-ribitylamino)uracil + L-3,4-Dihydroxybutan-2-one 4-phosphate <=> 6,7-Dimethyl-8-(D-ribityl)lumazine + 2 H2O + Orthophosphate (R04457, EC 2.5.1.78). Catalysed by 6,7-dimethyl-8-ribityllumazine synthase: ribH (Nocox_15210).
Step 7: 6,7-Dimethyl-8-(D-ribityl)lumazine => Riboflavin. 2 6,7-Dimethyl-8-(D-ribityl)lumazine <=> Riboflavin + 5-Amino-6-(1-D-ribitylamino)uracil (R00066, EC 2.5.1.9). Catalysed by riboflavin synthase: ribE (Nocox_15190).
Step 8: Riboflavin => FMN. ATP + Riboflavin <=> ADP + FMN (R00549, EC 2.7.1.26). Catalysed by riboflavin kinase / FMN adenylyltransferase: ribF (Nocox_09970).
Step 9: FMN => FAD. ATP + FMN <=> Diphosphate + FAD (R00161, EC 2.7.7.2). Catalysed by riboflavin kinase / FMN adenylyltransferase: ribF.

Further reactions
- FMN => Reduced FMN. Reduced FMN + NADP+ <=> FMN + NADPH + H+ (R05706, EC 1.5.1.38). Catalysed by FMN reductase: ssuE (Nocox_11770), Nocox_27840.
